Multi-process regulation > phosphatidylinositol and inositol phosphate system > biosynthesis > phosphatidylinositol synthase (PIS)
Setaria viridis, MapMan bin assignment (PLAZA 5.0)

Identifier: 27.5.1.1
Parent bin: Multi-process regulation > phosphatidylinositol and inositol phosphate system > biosynthesis

Genes assigned to this bin (2):
- LOC117853930 (CDP-diacylglycerol--inositol 3-phosphatidyltransferase 1)
- LOC117862505 (probable CDP-diacylglycerol--inositol 3-phosphatidyltransferase 2)
